EMBL GEMs Rhizobium oryzae B4P: TCA cycle
Organism: Rhizobium oryzae B4P
3 reactions and 4 genes.
The model file names no subsystems; reactions are grouped by the subsystem or pathway that their identifiers have in BiGG, VMH, KEGG or MetaCyc, so a group may be only a fragment of its pathway.

- ATP + Bicarbonate + Pyruvate => ADP + H+ + Oxaloacetate + Phosphate in the cytosol. Pyruvate carboxylase (EC 6.4.1.1), encoded by WP_085419781.1.
- Nicotinamide adenine dinucleotide + Dihydrolipoamide => H+ + Nicotinamide adenine dinucleotide - reduced + Lipoamide in the cytosol. Pyruvate dehydrogenase (dihydrolipoamide dehydrogenase) reversible (EC 1.8.1.4), encoded by WP_085419654.1 or WP_085424246.1.
- 2-Oxoglutarate + H+ + Lipoamide <=> CO2 + S Succinyldihydrolipoamide in the cytosol. Oxoglutarate dehydrogenase (lipoamide) (EC 1.2.4.2), encoded by WP_085419659.1.

Genes: WP_085419659.1, WP_085419781.1, WP_085419654.1, WP_085424246.1